Glycosphingolipid metabolism in Danio rerio
Subsystem of Zebrafish-GEM, a genome-scale metabolic model of Danio rerio, version 2.1.0. It holds 24 reactions and 60 genes.

- dehydroepiandrosterone sulfate + H2O -> dehydroepiandrosterone + H+ + sulfate in the cytosol. 3beta-Hydroxyandrost-5-en-17-one 3-sulfate sulfohydrolase (EC 3.1.6.2), encoded by sts.
- H2O + SM pool -> ceramide pool + H+ + phosphocholine in the lysosome. Sphingomyelin cholinephosphohydrolase (EC 3.1.4.12), encoded by smpd3 or smpd2a or smpd2b or smpd4 or smpd1 or enpp7.2.
- globoside + H2O -> globotriaosylceramide + N-acetylgalactosamine in the lysosome. beta-N-acetylhexosaminidase (globoside) (EC 3.2.1.52), encoded by hexb or hexd or hexa.
- globotriaosylceramide + H2O -> galactose + LacCer pool in the lysosome. alpha-galactosidase (globotriaosylceramide) (EC 3.2.1.22), encoded by gla and psap. PMID 8804427, 10838196.
- GM1 + H2O -> galactose + GM2 in the lysosome. beta-galactosidase (GM1) (EC 3.2.1.23), encoded by lct and glb1l and glb1 and tmppe.
- GM2 + GM2A -> GM2A-GM2 in the lysosome. GM2 ganglioside activator (GM2), encoded by gm2a.
- GM2A-GM2 + H2O -> GM2A + GM3 + N-acetylgalactosamine in the lysosome. beta-N-acetylhexosaminidase (GM2A-GM2) (EC 3.2.1.52), encoded by hexb or hexd or hexa.
- GM3 + H2O -> LacCer pool + N-acetylneuraminate in the lysosome. exo-alpha-sialidase (GM3) (EC 3.2.1.18), encoded by neu3.1 or neu4 or neu1.
- H2O + GM4 -> D-galactosyl-N-acylsphingosine + H+ + N-acetylneuraminate in the lysosome. Acylneuraminyl hydrolase (EC 3.2.1.18), encoded by neu3.1 or neu4 or neu1.
- D-galactosyl-N-acylsphingosine + PAPS -> H+ + PAP + sulfatide in the lysosome. 3'-Phosphoadenylylsulfate:galactosylceramide 3'-sulfotransferase (EC 2.8.2.11), encoded by gal3st1a.
- H2O + sulfatide -> D-galactosyl-N-acylsphingosine + H+ + sulfate in the lysosome. Sulfatide sulfohydrolase (EC 3.1.6.8), encoded by arsh or arsa.
- D-galactosyl-N-acylsphingosine + H2O -> ceramide pool + glucose in the lysosome. galactosylceramidase (D-galactosyl-N-acylsphingosine) (EC 3.2.1.46), encoded by galca.
- H2O + psychosine -> galactose + sphingosine in the lysosome. galactosylceramidase (psychosine) (EC 3.2.1.46), encoded by galca. PMID 8281145.
- PAPS + psychosine <-> H+ + PAP + psychosine sulfate in the cytosol. 3'-Phosphoadenylylsulfate:galactosylsphingosine sulfotransferase (EC 2.8.2.11), encoded by gal3st1a. PMID 1330860.
- ceramide pool + UDP-galactose -> D-galactosyl-N-acylsphingosine + H+ + UDP in the cytosol. UDP-alpha-D-galactose:N-acylsphingosine D-galactosyltransferase (EC 2.4.1.47), encoded by ugt8. PMID 9125199, 423891.
- D-galactosyl-N-acylsphingosine + UDP-galactose -> digalactosylceramide + H+ + UDP in the cytosol. D-galactosyl-N-acylsphingosine to digalactosylceramide conversion (EC 2.4.1.-), encoded by glt8d1 or b4galt7 or b4galt1l or b4galt2 or b4galt6 or glt8d2 or b4galt4 or gcnt7 or gbgt1l1 or gbgt1l2 or gbgt1l3 or gbgt1l4 or gbgt1l5 or gbgt1l8 or gbgt1l9 or b4galt5 or b4galt3 or b3galt2 or b4galnt2.1 or b3galt1a or aars2 or b3galt10.1 or b3glcta or pofut4 or b3gnt9 or alg1. PMID 7930586.
- ceramide pool + UDP-galactose -> D-galactosyl-N-acylsphingosine + H+ + UDP in the Golgi apparatus. UDP-alpha-D-galactose:N-acylsphingosine D-galactosyltransferase (EC 2.4.1.47), encoded by ugt8. PMID 9125199, 423891.
- D-galactosyl-N-acylsphingosine + UDP-galactose -> digalactosylceramide + H+ + UDP in the Golgi apparatus. D-galactosyl-N-acylsphingosine to digalactosylceramide conversion (EC 2.4.1.-), encoded by glt8d1 or b4galt7 or pomgnt1 or b4galt1l or galnt7 or b4galt2 or b4galt6 or glt8d2 or b4galt4 or gcnt7 or gbgt1l1 or gbgt1l2 or gbgt1l3 or gbgt1l4 or gbgt1l5 or gbgt1l8 or gbgt1l9 or b3gnt7 or b4galt5 or b4galt3 or b3galt2 or stt3b or b4galnt2.1 or b3galt1a or pofut3 or b4galnt4a or b4galnt4b or aars2 or b3galt10.1 or pofut4 or b3gnt9 or alg1. PMID 7930586.
- ceramide pool + UDP-galactose -> D-galactosyl-N-acylsphingosine + H+ + UDP in the endoplasmic reticulum. UDP-alpha-D-galactose:N-acylsphingosine D-galactosyltransferase (EC 2.4.1.47), encoded by ugt8. PMID 9125199, 423891.
- glucosylceramide pool + UDP-galactose -> H+ + LacCer pool + UDP in the cytosol. glucosylceramide pool to LacCer pool conversion (EC 2.4.1.-), encoded by glt8d1 or b4galt7 or b4galt1l or b4galt2 or b4galt6 or glt8d2 or b4galt4 or gcnt7 or gbgt1l1 or gbgt1l2 or gbgt1l3 or gbgt1l4 or gbgt1l5 or gbgt1l8 or gbgt1l9 or b4galt5 or b4galt3 or b3galt2 or b4galnt2.1 or b3galt1a or fut9a or b3gnt3.4 or b4galnt4a or b4galnt4b or aars2 or b3galt10.1 or pofut4 or b3gnt9 or alg1. PMID 11172001.
- ceramide pool + UDP-galactose -> D-galactosyl-N-acylsphingosine + H+ + UDP in the extracellular. N-Acylsphingosine Galactosyltransferase (EC 2.4.1.47), no gene assigned. PMID 423891, 9125199.
- ceramide pool + UDP-galactose -> D-galactosyl-N-acylsphingosine + H+ + UDP in the nucleus. N-Acylsphingosine Galactosyltransferase (EC 2.4.1.47), no gene assigned. PMID 423891, 9125199.
- PAPS + psychosine -> H+ + PAP + psychosine sulfate in the Golgi apparatus. Galactosylceramide Sulfotransferase (EC 2.8.2.11), encoded by gal3st1a. PMID 1330860.
- LacCer pool + PAPS -> lactosylceramide sulfate + PAP in the Golgi apparatus. Galactosylceramide Sulfotransferase (EC 2.8.2.11), encoded by gal3st1a. PMID 1330860.